Lipoprotein biosynthesis (diacylglyceryl transfer) in Sandarakinorhabdus cyanobacteriorum

Class: Protein modification. Proteins placed by automatic annotation (unreviewed entries).

Member: phosphatidylglycerol--prolipoprotein diacylglyceryl transferase (EC 2.5.1.145). Genes: lgt (CHU93_07265, A0A255YLG0)
  L-cysteinyl-[prolipoprotein] + a 1,2-diacyl-sn-glycero-3-phospho-(1'-sn-glycerol) = an S-1,2-diacyl-sn-glyceryl-L-cysteinyl-[prolipoprotein] + sn-glycerol 1-phosphate + H(+) [RHEA:56712]
